Organism: Eucalyptus grandis
Source: PlantRegMap
Method: promoter scan with the factor's binding motif, no further support

Genes with the motif in their promoter (894):
Eucgr.A00016, Eucgr.A00085, Eucgr.A00138, Eucgr.A00252, Eucgr.A00414, Eucgr.A00424, Eucgr.A00489, Eucgr.A00511, Eucgr.A00521, Eucgr.A00560, Eucgr.A00575, Eucgr.A00751, Eucgr.A00758, Eucgr.A00798, Eucgr.A00878, Eucgr.A00879, Eucgr.A00930, Eucgr.A01016, Eucgr.A01194, Eucgr.A01245, Eucgr.A01326, Eucgr.A01330, Eucgr.A01360, Eucgr.A01435, Eucgr.A01455,
Eucgr.A01500, Eucgr.A01563, Eucgr.A01573, Eucgr.A01592, Eucgr.A01628, Eucgr.A01684, Eucgr.A01703, Eucgr.A01793, Eucgr.A01860, Eucgr.A02000, Eucgr.A02034, Eucgr.A02112, Eucgr.A02161, Eucgr.A02179, Eucgr.A02253, Eucgr.A02260, Eucgr.A02269, Eucgr.A02291, Eucgr.A02301, Eucgr.A02439, Eucgr.A02470, Eucgr.A02502, Eucgr.A02503, Eucgr.A02554, Eucgr.A02565,
Eucgr.A02636, Eucgr.A02649, Eucgr.A02653, Eucgr.A02668, Eucgr.A02740, Eucgr.A02742, Eucgr.A02804, Eucgr.A02873, Eucgr.A02883, Eucgr.A02886, Eucgr.A02920, Eucgr.B00105, Eucgr.B00114, Eucgr.B00174, Eucgr.B00330, Eucgr.B00339, Eucgr.B00342, Eucgr.B00368, Eucgr.B00401, Eucgr.B00453, Eucgr.B00459, Eucgr.B00471, Eucgr.B00518, Eucgr.B00531, Eucgr.B00553,
Eucgr.B00579, Eucgr.B00589, Eucgr.B00600, Eucgr.B00606, Eucgr.B00645, Eucgr.B00708, Eucgr.B00755, Eucgr.B00812, Eucgr.B00820, Eucgr.B00882, Eucgr.B00991, Eucgr.B01005, Eucgr.B01088, Eucgr.B01131, Eucgr.B01133, Eucgr.B01217, Eucgr.B01220, Eucgr.B01255, Eucgr.B01340, Eucgr.B01381, Eucgr.B01491, Eucgr.B01761, Eucgr.B01878, Eucgr.B01945, Eucgr.B01995,
Eucgr.B02058, Eucgr.B02080, Eucgr.B02103, Eucgr.B02181, Eucgr.B02194, Eucgr.B02212, Eucgr.B02222, Eucgr.B02271, Eucgr.B02296, Eucgr.B02388, Eucgr.B02424, Eucgr.B02601, Eucgr.B02667, Eucgr.B02686, Eucgr.B02710, Eucgr.B02752, Eucgr.B02807, Eucgr.B02899, Eucgr.B02922, Eucgr.B03030, Eucgr.B03076, Eucgr.B03199, Eucgr.B03230, Eucgr.B03241, Eucgr.B03260,
Eucgr.B03340, Eucgr.B03427, Eucgr.B03463, Eucgr.B03464, Eucgr.B03483, Eucgr.B03484, Eucgr.B03513, Eucgr.B03557, Eucgr.B03580, Eucgr.B03612, Eucgr.B03619, Eucgr.B03712, Eucgr.B03721, Eucgr.B03770, Eucgr.B03815, Eucgr.B03901, Eucgr.B03965, Eucgr.B03996, Eucgr.C00002, Eucgr.C00034, Eucgr.C00070, Eucgr.C00095, Eucgr.C00153, Eucgr.C00196, Eucgr.C00349,
Eucgr.C00379, Eucgr.C00397, Eucgr.C00402, Eucgr.C00438, Eucgr.C00487, Eucgr.C00611, Eucgr.C00669, Eucgr.C00683, Eucgr.C00727, Eucgr.C00731, Eucgr.C00733, Eucgr.C00900, Eucgr.C01011, Eucgr.C01068, Eucgr.C01119, Eucgr.C01166, Eucgr.C01239, Eucgr.C01258, Eucgr.C01282, Eucgr.C01350, Eucgr.C01434, Eucgr.C01611, Eucgr.C01632, Eucgr.C01687, Eucgr.C01699,
Eucgr.C01720, Eucgr.C01789, Eucgr.C01814, Eucgr.C01891, Eucgr.C01903, Eucgr.C02202, Eucgr.C02215, Eucgr.C02239, Eucgr.C02368, Eucgr.C02419, Eucgr.C02511, Eucgr.C02521, Eucgr.C02543, Eucgr.C02575, Eucgr.C02619, Eucgr.C02659, Eucgr.C02697, Eucgr.C02699, Eucgr.C02703, Eucgr.C02735, Eucgr.C02742, Eucgr.C02825, Eucgr.C02857, Eucgr.C02874, Eucgr.C02891,
Eucgr.C02936, Eucgr.C02989, Eucgr.C03015, Eucgr.C03031, Eucgr.C03067, Eucgr.C03073, Eucgr.C03236, Eucgr.C03293, Eucgr.C03359, Eucgr.C03363, Eucgr.C03364, Eucgr.C03417, Eucgr.C03714, Eucgr.C03715, Eucgr.C03781, Eucgr.C03786, Eucgr.C03842, Eucgr.C03859, Eucgr.C03875, Eucgr.C03881, Eucgr.C03944, Eucgr.C03994, Eucgr.C04051, Eucgr.C04148, Eucgr.C04164,
Eucgr.C04284, Eucgr.C04293, Eucgr.D00088, Eucgr.D00176, Eucgr.D00188, Eucgr.D00195, Eucgr.D00232, Eucgr.D00245, Eucgr.D00269, Eucgr.D00307, Eucgr.D00523, Eucgr.D00581, Eucgr.D00621, Eucgr.D00664, Eucgr.D00692, Eucgr.D00816, Eucgr.D00866, Eucgr.D00880, Eucgr.D00932, Eucgr.D01016, Eucgr.D01026, Eucgr.D01067, Eucgr.D01094, Eucgr.D01204, Eucgr.D01205,
Eucgr.D01225, Eucgr.D01230, Eucgr.D01287, Eucgr.D01317, Eucgr.D01320, Eucgr.D01508, Eucgr.D01520, Eucgr.D01624, Eucgr.D01697, Eucgr.D01772, Eucgr.D01843, Eucgr.D01864, Eucgr.D01896, Eucgr.D02015, Eucgr.D02027, Eucgr.D02030, Eucgr.D02037, Eucgr.D02040, Eucgr.D02045, Eucgr.D02102, Eucgr.D02192, Eucgr.D02207, Eucgr.D02234, Eucgr.D02287, Eucgr.D02369,
Eucgr.D02484, Eucgr.D02510, Eucgr.D02556, Eucgr.D02595, Eucgr.D02666, Eucgr.D02667, Eucgr.E00031, Eucgr.E00050, Eucgr.E00052, Eucgr.E00053, Eucgr.E00096, Eucgr.E00114, Eucgr.E00165, Eucgr.E00176, Eucgr.E00177, Eucgr.E00184, Eucgr.E00240, Eucgr.E00254, Eucgr.E00306, Eucgr.E00339, Eucgr.E00357, Eucgr.E00364, Eucgr.E00377, Eucgr.E00378, Eucgr.E00427,
Eucgr.E00593, Eucgr.E00702, Eucgr.E00716, Eucgr.E00726, Eucgr.E00747, Eucgr.E00761, Eucgr.E00835, Eucgr.E00858, Eucgr.E00897, Eucgr.E00912, Eucgr.E00939, Eucgr.E01002, Eucgr.E01006, Eucgr.E01035, Eucgr.E01094, Eucgr.E01240, Eucgr.E01312, Eucgr.E01355, Eucgr.E01376, Eucgr.E01504, Eucgr.E01598, Eucgr.E01630, Eucgr.E01732, Eucgr.E01762, Eucgr.E01768,
Eucgr.E01831, Eucgr.E01841, Eucgr.E01922, Eucgr.E01958, Eucgr.E02131, Eucgr.E02201, Eucgr.E02215, Eucgr.E02232, Eucgr.E02317, Eucgr.E02382, Eucgr.E02409, Eucgr.E02423, Eucgr.E02559, Eucgr.E02570, Eucgr.E02668, Eucgr.E02678, Eucgr.E02682, Eucgr.E02691, Eucgr.E02745, Eucgr.E02824, Eucgr.E02829, Eucgr.E02839, Eucgr.E02845, Eucgr.E02915, Eucgr.E03111,
Eucgr.E03185, Eucgr.E03228, Eucgr.E03257, Eucgr.E03269, Eucgr.E03271, Eucgr.E03295, Eucgr.E03504, Eucgr.E03552, Eucgr.E03559, Eucgr.E03646, Eucgr.E03785, Eucgr.E03801, Eucgr.E03858, Eucgr.E03923, Eucgr.E03954, Eucgr.E03955, Eucgr.E04061, Eucgr.E04063, Eucgr.E04064, Eucgr.E04065, Eucgr.E04066, Eucgr.E04338, Eucgr.F00016, Eucgr.F00021, Eucgr.F00030,
Eucgr.F00055, Eucgr.F00096, Eucgr.F00116, Eucgr.F00117, Eucgr.F00195, Eucgr.F00383, Eucgr.F00405, Eucgr.F00425, Eucgr.F00453, Eucgr.F00465, Eucgr.F00564, Eucgr.F00629, Eucgr.F00630, Eucgr.F00717, Eucgr.F00745, Eucgr.F00759, Eucgr.F00808, Eucgr.F00824, Eucgr.F00923, Eucgr.F00954, Eucgr.F00971, Eucgr.F01054, Eucgr.F01069, Eucgr.F01129, Eucgr.F01261,
Eucgr.F01312, Eucgr.F01371, Eucgr.F01438, Eucgr.F01511, Eucgr.F01519, Eucgr.F01573, Eucgr.F01589, Eucgr.F01590, Eucgr.F01591, Eucgr.F01642, Eucgr.F01854, Eucgr.F01893, Eucgr.F01899, Eucgr.F01947, Eucgr.F02029, Eucgr.F02035, Eucgr.F02074, Eucgr.F02079, Eucgr.F02091, Eucgr.F02100, Eucgr.F02107, Eucgr.F02220, Eucgr.F02296, Eucgr.F02298, Eucgr.F02315,
Eucgr.F02327, Eucgr.F02423, Eucgr.F02460, Eucgr.F02488, Eucgr.F02523, Eucgr.F02551, Eucgr.F02592, Eucgr.F02598, Eucgr.F02600, Eucgr.F02639, Eucgr.F02751, Eucgr.F02761, Eucgr.F02834, Eucgr.F02862, Eucgr.F02872, Eucgr.F02883, Eucgr.F02960, Eucgr.F02969, Eucgr.F02997, Eucgr.F03053, Eucgr.F03171, Eucgr.F03193, Eucgr.F03233, Eucgr.F03418, Eucgr.F03423,
Eucgr.F03605, Eucgr.F03635, Eucgr.F03646, Eucgr.F03677, Eucgr.F03698, Eucgr.F03799, Eucgr.F03955, Eucgr.F04149, Eucgr.F04169, Eucgr.F04205, Eucgr.F04283, Eucgr.F04317, Eucgr.F04351, Eucgr.F04488, Eucgr.F04491, Eucgr.G00002, Eucgr.G00016, Eucgr.G00019, Eucgr.G00075, Eucgr.G00171, Eucgr.G00179, Eucgr.G00184, Eucgr.G00188, Eucgr.G00210, Eucgr.G00231,
Eucgr.G00309, Eucgr.G00323, Eucgr.G00372, Eucgr.G00379, Eucgr.G00431, Eucgr.G00541, Eucgr.G00563, Eucgr.G00603, Eucgr.G00613, Eucgr.G00690, Eucgr.G00726, Eucgr.G00806, Eucgr.G00889, Eucgr.G00891, Eucgr.G00935, Eucgr.G01011, Eucgr.G01034, Eucgr.G01066, Eucgr.G01098, Eucgr.G01108, Eucgr.G01120, Eucgr.G01122, Eucgr.G01266, Eucgr.G01472, Eucgr.G01489,
Eucgr.G01507, Eucgr.G01518, Eucgr.G01548, Eucgr.G01603, Eucgr.G01605, Eucgr.G01606, Eucgr.G01670, Eucgr.G01671, Eucgr.G01708, Eucgr.G01717, Eucgr.G01886, Eucgr.G01921, Eucgr.G01958, Eucgr.G01965, Eucgr.G02042, Eucgr.G02065, Eucgr.G02067, Eucgr.G02160, Eucgr.G02162, Eucgr.G02273, Eucgr.G02327, Eucgr.G02360, Eucgr.G02374, Eucgr.G02376, Eucgr.G02379,
Eucgr.G02427, Eucgr.G02447, Eucgr.G02480, Eucgr.G02486, Eucgr.G02534, Eucgr.G02560, Eucgr.G02564, Eucgr.G02607, Eucgr.G02765, Eucgr.G02785, Eucgr.G02850, Eucgr.G02852, Eucgr.G02906, Eucgr.G02908, Eucgr.G02930, Eucgr.G03150, Eucgr.G03180, Eucgr.G03189, Eucgr.G03238, Eucgr.G03258, Eucgr.G03322, Eucgr.G03343, Eucgr.G03399, Eucgr.H00033, Eucgr.H00045,
Eucgr.H00072, Eucgr.H00095, Eucgr.H00118, Eucgr.H00143, Eucgr.H00213, Eucgr.H00332, Eucgr.H00341, Eucgr.H00365, Eucgr.H00372, Eucgr.H00410, Eucgr.H00466, Eucgr.H00548, Eucgr.H00608, Eucgr.H00764, Eucgr.H00790, Eucgr.H00878, Eucgr.H01003, Eucgr.H01048, Eucgr.H01152, Eucgr.H01315, Eucgr.H01414, Eucgr.H01427, Eucgr.H01483, Eucgr.H01485, Eucgr.H01498,
Eucgr.H01558, Eucgr.H01587, Eucgr.H01598, Eucgr.H01609, Eucgr.H01618, Eucgr.H01700, Eucgr.H01710, Eucgr.H01739, Eucgr.H01852, Eucgr.H01939, Eucgr.H01949, Eucgr.H02146, Eucgr.H02303, Eucgr.H02348, Eucgr.H02402, Eucgr.H02443, Eucgr.H02465, Eucgr.H02475, Eucgr.H02484, Eucgr.H02513, Eucgr.H02562, Eucgr.H02581, Eucgr.H02622, Eucgr.H02638, Eucgr.H02650,
Eucgr.H02692, Eucgr.H02847, Eucgr.H02849, Eucgr.H02864, Eucgr.H03033, Eucgr.H03042, Eucgr.H03112, Eucgr.H03139, Eucgr.H03292, Eucgr.H03295, Eucgr.H03299, Eucgr.H03315, Eucgr.H03385, Eucgr.H03436, Eucgr.H03441, Eucgr.H03674, Eucgr.H03675, Eucgr.H03676, Eucgr.H03701, Eucgr.H03712, Eucgr.H03859, Eucgr.H03866, Eucgr.H03870, Eucgr.H03886, Eucgr.H03894,
Eucgr.H03925, Eucgr.H03927, Eucgr.H04038, Eucgr.H04068, Eucgr.H04072, Eucgr.H04073, Eucgr.H04074, Eucgr.H04107, Eucgr.H04156, Eucgr.H04187, Eucgr.H04289, Eucgr.H04302, Eucgr.H04313, Eucgr.H04394, Eucgr.H04473, Eucgr.H04503, Eucgr.H04570, Eucgr.H04579, Eucgr.H04641, Eucgr.H04651, Eucgr.H04677, Eucgr.H04692, Eucgr.H04745, Eucgr.H04761, Eucgr.H04807,
Eucgr.H04853, Eucgr.H05044, Eucgr.H05081, Eucgr.H05116, Eucgr.H05144, Eucgr.I00061, Eucgr.I00117, Eucgr.I00132, Eucgr.I00196, Eucgr.I00200, Eucgr.I00262, Eucgr.I00267, Eucgr.I00318, Eucgr.I00375, Eucgr.I00407, Eucgr.I00470, Eucgr.I00479, Eucgr.I00548, Eucgr.I00851, Eucgr.I00893, Eucgr.I00953, Eucgr.I00976, Eucgr.I00993, Eucgr.I01025, Eucgr.I01056,
Eucgr.I01103, Eucgr.I01128, Eucgr.I01150, Eucgr.I01209, Eucgr.I01216, Eucgr.I01231, Eucgr.I01297, Eucgr.I01400, Eucgr.I01425, Eucgr.I01455, Eucgr.I01462, Eucgr.I01493, Eucgr.I01495, Eucgr.I01610, Eucgr.I01626, Eucgr.I01627, Eucgr.I01638, Eucgr.I01647, Eucgr.I01657, Eucgr.I01659, Eucgr.I01764, Eucgr.I01780, Eucgr.I01837, Eucgr.I01840, Eucgr.I01935,
Eucgr.I01955, Eucgr.I01959, Eucgr.I02290, Eucgr.I02307, Eucgr.I02326, Eucgr.I02347, Eucgr.I02446, Eucgr.I02454, Eucgr.I02472, Eucgr.I02590, Eucgr.I02665, Eucgr.I02678, Eucgr.I02752, Eucgr.J00033, Eucgr.J00060, Eucgr.J00100, Eucgr.J00104, Eucgr.J00424, Eucgr.J00479, Eucgr.J00487, Eucgr.J00545, Eucgr.J00622, Eucgr.J00643, Eucgr.J00666, Eucgr.J00684,
Eucgr.J00709, Eucgr.J00721, Eucgr.J00735, Eucgr.J00786, Eucgr.J00952, Eucgr.J00970, Eucgr.J01005, Eucgr.J01086, Eucgr.J01089, Eucgr.J01223, Eucgr.J01371, Eucgr.J01380, Eucgr.J01420, Eucgr.J01505, Eucgr.J01543, Eucgr.J01599, Eucgr.J01632, Eucgr.J01656, Eucgr.J01658, Eucgr.J01721, Eucgr.J01788, Eucgr.J01847, Eucgr.J01859, Eucgr.J01948, Eucgr.J01950,
Eucgr.J02035, Eucgr.J02059, Eucgr.J02088, Eucgr.J02163, Eucgr.J02190, Eucgr.J02216, Eucgr.J02222, Eucgr.J02242, Eucgr.J02338, Eucgr.J02339, Eucgr.J02360, Eucgr.J02431, Eucgr.J02470, Eucgr.J02472, Eucgr.J02531, Eucgr.J02601, Eucgr.J02610, Eucgr.J02693, Eucgr.J02695, Eucgr.J02836, Eucgr.J02927, Eucgr.J02930, Eucgr.J02945, Eucgr.J03010, Eucgr.J03201,
Eucgr.K00012, Eucgr.K00050, Eucgr.K00090, Eucgr.K00091, Eucgr.K00194, Eucgr.K00195, Eucgr.K00223, Eucgr.K00224, Eucgr.K00265, Eucgr.K00267, Eucgr.K00314, Eucgr.K00329, Eucgr.K00471, Eucgr.K00533, Eucgr.K00698, Eucgr.K00727, Eucgr.K00770, Eucgr.K00808, Eucgr.K01030, Eucgr.K01081, Eucgr.K01233, Eucgr.K01276, Eucgr.K01350, Eucgr.K01353, Eucgr.K01369,
Eucgr.K01374, Eucgr.K01425, Eucgr.K01476, Eucgr.K01518, Eucgr.K01519, Eucgr.K01586, Eucgr.K01681, Eucgr.K01708, Eucgr.K01900, Eucgr.K01943, Eucgr.K02014, Eucgr.K02044, Eucgr.K02054, Eucgr.K02067, Eucgr.K02265, Eucgr.K02266, Eucgr.K02281, Eucgr.K02306, Eucgr.K02448, Eucgr.K02498, Eucgr.K02511, Eucgr.K02522, Eucgr.K02597, Eucgr.K02650, Eucgr.K02704,
Eucgr.K02714, Eucgr.K02738, Eucgr.K02760, Eucgr.K02780, Eucgr.K02801, Eucgr.K02809, Eucgr.K02815, Eucgr.K02820, Eucgr.K02821, Eucgr.K02869, Eucgr.K02943, Eucgr.K02957, Eucgr.K03000, Eucgr.K03063, Eucgr.K03094, Eucgr.K03304, Eucgr.K03329, Eucgr.K03418, Eucgr.K03432, Eucgr.K03439, Eucgr.K03444, Eucgr.K03446, Eucgr.K03516, Eucgr.K03554, Eucgr.K03562,
Eucgr.K03607, Eucgr.L00060, Eucgr.L00092, Eucgr.L00279, Eucgr.L00288, Eucgr.L00496, Eucgr.L00520, Eucgr.L00581, Eucgr.L00593, Eucgr.L00604, Eucgr.L00615, Eucgr.L00690, Eucgr.L01053, Eucgr.L01231, Eucgr.L01400, Eucgr.L01431, Eucgr.L01514, Eucgr.L01696, Eucgr.L01796, Eucgr.L01855, Eucgr.L01953, Eucgr.L01956, Eucgr.L02139, Eucgr.L02197, Eucgr.L02278,
Eucgr.L02392, Eucgr.L02453, Eucgr.L02539, Eucgr.L02597, Eucgr.L02671, Eucgr.L02725, Eucgr.L02728, Eucgr.L02732, Eucgr.L02754, Eucgr.L02840, Eucgr.L02850, Eucgr.L02904, Eucgr.L02946, Eucgr.L02991, Eucgr.L03037, Eucgr.L03211, Eucgr.L03273, Eucgr.L03507, Eucgr.L03587

Regulon: Eucgr.B02800 targets
